A KEGG organism pathway
Organism: Bradyrhizobium oligotrophicum (Prokaryotes > Bacteria > Alphaproteobacteria > Bradyrhizobium)
Derived from the reference map by orthology, which does not show that the pathway is active here.

Reactions:
  4-Methylbenzyl alcohol => p-Tolualdehyde. 4-Methylbenzyl alcohol + NAD+ <=> p-Tolualdehyde + NADH + H+ (R05282, EC 1.1.1.90). Catalysed by aryl-alcohol dehydrogenase: S58_21380.
  2-Methylbenzyl alcohol => 2-Methylbenzaldehyde. 2-Methylbenzyl alcohol + NAD+ <=> 2-Methylbenzaldehyde + NADH + H+ (R05348, EC 1.1.1.90). Catalysed by aryl-alcohol dehydrogenase: S58_21380.
  3-Methylbenzyl alcohol => 3-Methylbenzaldehyde. 3-Methylbenzyl alcohol + NAD+ <=> 3-Methylbenzaldehyde + NADH + H+ (R05347, EC 1.1.1.90). Catalysed by aryl-alcohol dehydrogenase: S58_21380.
  2-Hydroxy-2,4-pentadienoate => 4-Hydroxy-2-oxopentanoate. 2-Hydroxy-2,4-pentadienoate + H2O <=> 4-Hydroxy-2-oxopentanoate (R02601, EC 4.2.1.80). Catalysed by 2-keto-4-pentenoate hydratase: S58_26430, S58_01970.
  4-Methylcatechol => 2-Hydroxy-5-methyl-cis,cis-muconic semialdehyde. 4-Methylcatechol + Oxygen <=> 2-Hydroxy-5-methyl-cis,cis-muconic semialdehyde (R05295, EC 1.13.11.2). Catalysed by catechol 2,3-dioxygenase: S58_40430.
  2-Hydroxy-5-methyl-cis,cis-muconate <=> 2-Oxo-5-methyl-cis-muconate (R05389, EC 5.3.2.6). Catalysed by 4-oxalocrotonate tautomerase: S58_17450, S58_31320, S58_62100.
  2,3-Dihydroxytoluene => 2-Hydroxy-6-keto-2,4-heptadienoate. 2,3-Dihydroxytoluene + Oxygen <=> 2-Hydroxy-6-keto-2,4-heptadienoate (R04089, EC 1.13.11.2). Catalysed by catechol 2,3-dioxygenase: S58_40430.

This pathway is Xylene degradation - Bradyrhizobium oligotrophicum.
KEGG pathway aol00622
Class: Metabolism > Xenobiotics biodegradation and metabolism
